One subsystem of EMBL GEMs Gordonia malaquae NBRC 108250, a genome-scale metabolic model of Gordonia malaquae NBRC 108250: 61 reactions and 39 genes.
The model file names no subsystems; reactions are grouped by the subsystem or pathway that their identifiers have in BiGG, VMH, KEGG or MetaCyc, so a group may be only a fragment of its pathway.

reaction | equation | compartment | EC | gene rule | PMID
3-hydroxyacyl-[acyl-carrier-protein] dehydratase (n-C12:0) | (R)-3-Hydroxydodecanoyl-[acyl-carrier protein] -> H2O + Trans-Dodec-2-enoyl-[acyl-carrier protein] | cytosol | 4.2.1.59 | - | -
Enoyl-[acyl-carrier-protein] reductase (NADH) (n-C12:0) | H+ + NADH + Trans-Dodec-2-enoyl-[acyl-carrier protein] -> Dodecanoyl-ACP (n-C12:0ACP) + NAD+ | cytosol | 2.3.1.- | WP_008377366.1 | -
D-alanine-D-alanine ligase (reversible) | 2 D-Alanine + ATP <-> ADP + D-Alanyl-D-alanine + H+ + Phosphate | cytosol | 6.3.2.4 | WP_008377759.1 or WP_081604224.1 | -
UDP-N-acetylmuramoyl-L-alanyl-D-glutamyl-meso-2,6-diaminopimeloyl-D-alanyl-D-alanine synthetase | D-Alanyl-D-alanine + ATP + UDP-N-acetylmuramoyl-L-alanyl-D-gamma-glutamyl-meso-2,6-diaminopimelate -> ADP + H+ + Phosphate + UDP-N-acetylmuramoyl-L-alanyl-D-glutamyl-meso-2,6-diaminopimeloyl-D-alanyl-D-alanine | cytosol | 6.3.2.10 | WP_008377760.1 | -
Phospho-N-acetylmuramoyl-pentapeptide-transferase (meso-2,6-diaminopimelate) | Undecaprenyl phosphate + UDP-N-acetylmuramoyl-L-alanyl-D-glutamyl-meso-2,6-diaminopimeloyl-D-alanyl-D-alanine -> Undecaprenyl-diphospho-N-acetylmuramoyl-L-alanyl-D-glutamyl-meso-2,6-diaminopimeloyl-D-alanyl-D-alanine + UMP | cytosol | 2.7.8.13 | WP_008376750.1 | -
UDP-N-acetylglucosamine-N-acetylmuramyl-(pentapeptide)pyrophosphoryl-undecaprenol N-acetylglucosamine transferase | UDP-N-acetyl-D-glucosamine + Undecaprenyl-diphospho-N-acetylmuramoyl-L-alanyl-D-glutamyl-meso-2,6-diaminopimeloyl-D-alanyl-D-alanine -> H+ + Undecaprenyl-diphospho-N-acetylmuramoyl-(N-acetylglucosamine)-L-ala-D-glu-meso-2,6-diaminopimeloyl-D-ala-D-ala + UDP | cytosol | 2.4.1.227 | WP_008376747.1 | -
Fatty-acid-CoA ligase (decanoate transport via vectoral Co-A coupling) | ATP [cytosol] + CoA [cytosol] + Decanoate (n-C10:0) [periplasm] + H+ [periplasm] -> AMP [cytosol] + Decanoyl-CoA (n-C10:0CoA) [cytosol] + H+ [cytosol] + Diphosphate [cytosol] | several | - | WP_008376839.1 or WP_008376841.1 or WP_008377329.1 or WP_008379217.1 or WP_008382195.1 or WP_008382214.1 or WP_040519989.1 or WP_040520382.1 | -
Fatty-acid-CoA ligase (dodecanoate transport via vectoral Co-A coupling) | ATP [cytosol] + CoA [cytosol] + Dodecanoate (n-C12:0) [periplasm] + H+ [periplasm] -> AMP [cytosol] + Dodecanoyl-CoA (n-C12:0CoA) [cytosol] + H+ [cytosol] + Diphosphate [cytosol] | several | - | WP_008376839.1 or WP_008376841.1 or WP_008377329.1 or WP_008379217.1 or WP_008382195.1 or WP_008382214.1 or WP_040519989.1 or WP_040520382.1 | -
Fatty-acid-CoA ligase (tetradecanoate transport via vectoral Co-A coupling) | ATP [cytosol] + CoA [cytosol] + H+ [periplasm] + Tetradecanoate (n-C14:0) [periplasm] -> AMP [cytosol] + H+ [cytosol] + Diphosphate [cytosol] + Tetradecanoyl-CoA (n-C14:0CoA) [cytosol] | several | - | WP_008376839.1 or WP_008376841.1 or WP_008377329.1 or WP_008379217.1 or WP_008382195.1 or WP_008382214.1 or WP_040519989.1 or WP_040520382.1 | -
Fatty-acid-CoA thioesterase (tetradecanoate) | H2O + Tetradecanoyl-CoA (n-C14:0CoA) -> CoA + H+ + Tetradecanoate (n-C14:0) | cytosol | 3.1.2.2 | WP_008376637.1 or WP_008378809.1 | -
Fatty-acid-CoA ligase (tetradecenoate transport via vectoral Co-A coupling) | ATP [cytosol] + CoA [cytosol] + H+ [periplasm] + Tetradecenoate (n-C14:1) [periplasm] -> AMP [cytosol] + H+ [cytosol] + Diphosphate [cytosol] + Tetradecenoyl-CoA (n-C14:1CoA) [cytosol] | several | - | WP_008376839.1 or WP_008379217.1 or WP_008382195.1 or WP_008382214.1 or WP_040519989.1 or WP_040520382.1 | -
Fatty-acid-CoA thioesterase (tetradecenoate) | H2O + Tetradecenoyl-CoA (n-C14:1CoA) -> CoA + H+ + Tetradecenoate (n-C14:1) | cytosol | - | - | -
Fatty-acid-CoA ligase (hexadecanoate transport via vectoral Co-A coupling) | ATP [cytosol] + CoA [cytosol] + H+ [periplasm] + Hexadecanoate (n-C16:0) [periplasm] -> AMP [cytosol] + H+ [cytosol] + Palmitoyl-CoA (n-C16:0CoA) [cytosol] + Diphosphate [cytosol] | several | - | WP_008376839.1 or WP_008376841.1 or WP_008377329.1 or WP_008379217.1 or WP_008382195.1 or WP_008382214.1 or WP_040519989.1 or WP_040520382.1 | -
Fatty-acid-CoA thioesterase (hexadecanoate) | H2O + Palmitoyl-CoA (n-C16:0CoA) -> CoA + H+ + Hexadecanoate (n-C16:0) | cytosol | 3.1.2.22 | WP_008376637.1 or WP_008378809.1 | -
Acyl-[acyl-carrier-protein] synthetase  (n-C16:0) | Acyl carrier protein + ATP + Hexadecanoate (n-C16:0) -> AMP + Palmitoyl-ACP (n-C16:0ACP) + Diphosphate | cytosol | 6.2.1.20 | - | -
3-oxoacyl-[acyl-carrier-protein] synthase (n-C18:0) | H+ + Malonyl-[acyl-carrier protein] + Palmitoyl-ACP (n-C16:0ACP) -> 3-Oxooctadecanoyl-[acyl-carrier protein] + Acyl carrier protein + CO2 | cytosol | 2.3.1.41 | - | -
3-oxoacyl-[acyl-carrier-protein] reductase (n-C18:0) | 3-Oxooctadecanoyl-[acyl-carrier protein] + H+ + NADPH <-> (R)-3-Hydroxyoctadecanoyl-[acyl-carrier protein] + NADP+ | cytosol | 1.1.1.100 | WP_008377374.1 or WP_008377844.1 or WP_008381759.1 or WP_008381827.1 | -
3-hydroxyacyl-[acyl-carrier-protein] dehydratase (n-C18:0) | (R)-3-Hydroxyoctadecanoyl-[acyl-carrier protein] -> H2O + Trans-octadec-2-enoyl-[acyl-carrier protein] | cytosol | 4.2.1.61 | - | -
Enoyl-[acyl-carrier-protein] reductase (NADH) (n-C18:0) | H+ + NADH + Trans-octadec-2-enoyl-[acyl-carrier protein] -> NAD+ + Octadecanoyl-ACP (n-C18:0ACP) | cytosol | 1.3.1.9 | WP_008377366.1 | -
Acyl-[acyl-carrier-protein] synthetase  (n-C16:1) | Acyl carrier protein + ATP + Hexadecenoate (n-C16:1) -> AMP + Cis-hexadec-9-enoyl-[acyl-carrier protein] (n-C16:1) + Diphosphate | cytosol | - | - | -
3-oxoacyl-[acyl-carrier-protein] synthase (n-C18:1) | H+ + Cis-hexadec-9-enoyl-[acyl-carrier protein] (n-C16:1) + Malonyl-[acyl-carrier protein] -> 3-oxo-cis-vacc-11-enoyl-[acyl-carrier protein] + Acyl carrier protein + CO2 | cytosol | 2.3.1.179 | - | -
3-oxoacyl-[acyl-carrier-protein] reductase (n-C18:1) | 3-oxo-cis-vacc-11-enoyl-[acyl-carrier protein] + H+ + NADPH -> (R)-3-hydroxy-cis-vacc-11-enoyl-[acyl-carrier protein] + NADP+ | cytosol | 1.1.1.100 | WP_008377374.1 or WP_008377844.1 or WP_008381759.1 or WP_008381827.1 | -
3-hydroxyacyl-[acyl-carrier-protein] dehydratase (n-C18:1) | (R)-3-hydroxy-cis-vacc-11-enoyl-[acyl-carrier protein] -> H2O + Trans-3-cis-11-vacceoyl-[acyl-carrier protein] | cytosol | 4.2.1.61 | - | -
Enoyl-[acyl-carrier-protein] reductase (NADH) (n-C18:1) | H+ + NADH + Trans-3-cis-11-vacceoyl-[acyl-carrier protein] -> NAD+ + Cis-octadec-11-enoyl-[acyl-carrier protein] (n-C18:1) | cytosol | 1.3.1.9 | WP_008377366.1 | -
Acyl-[acyl-carrier-protein] synthetase  (n-C18:1) | Acyl carrier protein + ATP + Octadecenoate (n-C18:1) -> AMP + Cis-octadec-11-enoyl-[acyl-carrier protein] (n-C18:1) + Diphosphate | cytosol | - | - | -
Acyl-[acyl-carrier-protein] synthetase  (n-C18:0) | Acyl carrier protein + ATP + Octadecanoate (n-C18:0) -> AMP + Octadecanoyl-ACP (n-C18:0ACP) + Diphosphate | cytosol | 6.2.1.20 | - | -
Fatty-acid-CoA ligase (hexadecenoate transport via vectoral Co-A coupling) | ATP [cytosol] + CoA [cytosol] + H+ [periplasm] + Hexadecenoate (n-C16:1) [periplasm] -> AMP [cytosol] + H+ [cytosol] + Hexadecenoyl-CoA (n-C16:1CoA) [cytosol] + Diphosphate [cytosol] | several | - | WP_008376839.1 or WP_008379217.1 or WP_008382195.1 or WP_008382214.1 or WP_040519989.1 or WP_040520382.1 | -
Fatty-acid-CoA thioesterase (hexadecenoate) | H2O + Hexadecenoyl-CoA (n-C16:1CoA) -> CoA + H+ + Hexadecenoate (n-C16:1) | cytosol | - | WP_008378809.1 | -
Fatty-acid-CoA ligase (octadecanoate transport via vectoral Co-A coupling) | ATP [cytosol] + CoA [cytosol] + H+ [periplasm] + Octadecanoate (n-C18:0) [periplasm] -> AMP [cytosol] + H+ [cytosol] + Diphosphate [cytosol] + Stearoyl-CoA (n-C18:0CoA) [cytosol] | several | - | WP_008376839.1 or WP_008379217.1 or WP_008382195.1 or WP_008382214.1 or WP_040519989.1 or WP_040520382.1 | -
Fatty-acid-CoA thioesterase (octadecanoate) | H2O + Stearoyl-CoA (n-C18:0CoA) -> CoA + H+ + Octadecanoate (n-C18:0) | cytosol | 3.1.2.2 | WP_008376637.1 | -
Fatty-acid-CoA ligase (octadecenoate transport via vectoral Co-A coupling) | ATP [cytosol] + CoA [cytosol] + H+ [periplasm] + Octadecenoate (n-C18:1) [periplasm] -> AMP [cytosol] + H+ [cytosol] + Octadecenoyl-CoA (n-C18:1CoA) [cytosol] + Diphosphate [cytosol] | several | - | WP_008376839.1 or WP_008379217.1 or WP_008382195.1 or WP_008382214.1 or WP_040519989.1 or WP_040520382.1 | -
Fatty-acid-CoA thioesterase (octadecenoate) | H2O + Octadecenoyl-CoA (n-C18:1CoA) -> CoA + H+ + Octadecenoate (n-C18:1) | cytosol | - | - | -
Fatty-acid-CoA ligase (hexanoate transport via vectoral Co-A coupling) | ATP [cytosol] + CoA [cytosol] + H+ [periplasm] + Hexanoate (n-C6:0) [periplasm] -> AMP [cytosol] + H+ [cytosol] + Hexanoyl-CoA (n-C6:0CoA) [cytosol] + Diphosphate [cytosol] | several | - | WP_008376839.1 or WP_008376841.1 or WP_008377329.1 or WP_008379217.1 or WP_008382195.1 or WP_008382214.1 or WP_040519989.1 or WP_040520382.1 | -
Fatty-acid-CoA ligase (octanoate transport via vectoral Co-A coupling) | ATP [cytosol] + CoA [cytosol] + H+ [periplasm] + Octanoate (n-C8:0) [periplasm] -> AMP [cytosol] + H+ [cytosol] + Octanoyl-CoA (n-C8:0CoA) [cytosol] + Diphosphate [cytosol] | several | - | WP_008376839.1 or WP_008376841.1 or WP_008377329.1 or WP_008379217.1 or WP_008382195.1 or WP_008382214.1 or WP_040519989.1 or WP_040520382.1 | -
Glucosamine-1-phosphate N-acetyltransferase | Acetyl-CoA + D-Glucosamine 1-phosphate -> N-Acetyl-D-glucosamine 1-phosphate + CoA + H+ | cytosol | 2.3.1.157 | WP_008380688.1 | -
UDP-N-acetylglucosamine diphosphorylase | N-Acetyl-D-glucosamine 1-phosphate + H+ + UTP -> Diphosphate + UDP-N-acetyl-D-glucosamine | cytosol | 2.7.7.23 | WP_008380688.1 | -
UDP-N-acetylglucosamine 1-carboxyvinyltransferase | Phosphoenolpyruvate + UDP-N-acetyl-D-glucosamine -> Phosphate + UDP-N-acetyl-3-O-(1-carboxyvinyl)-D-glucosamine | cytosol | 2.5.1.7 | WP_008381477.1 | -
UDP-N-acetylenolpyruvoylglucosamine reductase | H+ + NADPH + UDP-N-acetyl-3-O-(1-carboxyvinyl)-D-glucosamine -> NADP+ + UDP-N-acetylmuramate | cytosol | 1.3.1.98 | WP_075051920.1 | -
UDP-N-acetylmuramoyl-L-alanine synthetase | L-Alanine + ATP + UDP-N-acetylmuramate -> ADP + H+ + Phosphate + UDP-N-acetylmuramoyl-L-alanine | cytosol | 6.3.2.8 | WP_008376746.1 | -
UDP-N-acetylmuramoyl-L-alanyl-D-glutamate synthetase | ATP + D-Glutamate + UDP-N-acetylmuramoyl-L-alanine -> ADP + H+ + Phosphate + UDP-N-acetylmuramoyl-L-alanyl-D-glutamate | cytosol | 6.3.2.9 | WP_008376749.1 or WP_008378788.1 | -
UDP-N-acetylmuramoyl-L-alanyl-D-glutamyl-meso-2,6-diaminopimelate synthetase | Meso-2,6-Diaminoheptanedioate + ATP + UDP-N-acetylmuramoyl-L-alanyl-D-glutamate -> ADP + H+ + Phosphate + UDP-N-acetylmuramoyl-L-alanyl-D-gamma-glutamyl-meso-2,6-diaminopimelate | cytosol | 6.3.2.13 | WP_008376751.1 or WP_008377240.1 | -
Alpha-D-glucose cytidylyltransferase | CTP + D-Glucose 1-phosphate + H+ <-> Diphosphate + CDP-glucose | cytosol | 2.7.7.33 | - | -
CDP glucose 4 6 dehydratase | CDP-glucose -> H2O + CDP-4-dehydro-6-deoxy-D-glucose | cytosol | 4.2.1.45 | - | -
CDP 4 dehydro 6 deoxyglucose reductase | H+ + NADH + CDP-4-dehydro-6-deoxy-D-glucose -> H2O + NAD+ + CDP-4-dehydro-3-6-dideoxy-D-glucose | cytosol | - | - | -
CDP abequose synthase | H+ + NADH + CDP-4-dehydro-3-6-dideoxy-D-glucose -> NAD+ + CDP-abequose | cytosol | - | - | -
Abequosyl transferase | CDP-abequose + Undecaprenyl diphosphate galactose-rhamnose-mannose -> CDP + H+ + Undecaprenyl diphosphate galactose-rhamnose-mannose-abequose | cytosol | - | - | -
O-antigen Acetyl-Transferase | Acetyl-CoA + Undecaprenyl diphosphate galactose-rhamnose-mannose-abequose -> CoA + Undecaprenyl diphosphate galactose-rhamnose-mannose-abequose-acetyl | cytosol | - | - | -
Glucose-1-phosphate thymidylyltransferase | DTTP + D-Glucose 1-phosphate + H+ -> DTDPglucose + Diphosphate | cytosol | 2.7.7.24 | WP_008381842.1 | -
DTDPglucose 4,6-dehydratase | DTDPglucose -> DTDP-4-dehydro-6-deoxy-D-glucose + H2O | cytosol | 4.2.1.46 | WP_008377650.1 or WP_008381843.1 | -
DTDP-4-dehydrorhamnose 3,5-epimerase | DTDP-4-dehydro-6-deoxy-D-glucose -> DTDP-4-dehydro-6-deoxy-L-mannose | cytosol | 5.1.3.13 | WP_008381840.1 | -
DTDP-4-dehydrorhamnose reductase | DTDP-4-dehydro-6-deoxy-L-mannose + H+ + NADPH -> DTDP-L-rhamnose + NADP+ | cytosol | 1.1.1.133 | WP_008381233.1 | -
Rhamnosyl transferase | DTDP-L-rhamnose + Undecaprenyl diphosphate galactose -> DTDP + H+ + Undecaprenyl diphosphate galactose-rhamnose | cytosol | - | - | -
Mannosyl transferase | GDP-D-mannose + Undecaprenyl diphosphate galactose-rhamnose -> GDP + H+ + Undecaprenyl diphosphate galactose-rhamnose-mannose | cytosol | - | - | -
UTP-glucose-1-phosphate uridylyltransferase (irreversible) | D-Glucose 1-phosphate + H+ + UTP -> Diphosphate + UDPglucose | cytosol | 2.7.7.9 | WP_008378979.1 | -
Glutamine-fructose-6-phosphate transaminase | D-Fructose 6-phosphate + L-Glutamine -> D-Glucosamine 6-phosphate + L-Glutamate | cytosol | 2.6.1.16 | WP_008379764.1 | -
Phosphoglucosamine mutase | D-Glucosamine 1-phosphate <-> D-Glucosamine 6-phosphate | cytosol | 5.4.2.10 | - | -
Myo-inositol 1-phosphatase | H2O + 1D-myo-Inositol 1-phosphate -> Myo-Inositol + Phosphate | cytosol | 3.1.3.25 | WP_008376667.1 or WP_008379209.1 | -
Undecaprenyl-diphosphatase | H2O + Undecaprenyl diphosphate -> H+ + Phosphate + Undecaprenyl phosphate | cytosol | - | WP_008376186.1 | -
Undecaprenol-phosphate galactosephosphotransferase | 2 H+ + Undecaprenyl phosphate + UDPgalactose -> UMP + Undecaprenyl diphosphate galactose | cytosol | - | - | -
GDP-mannose phyrophosphatase | GDP-D-mannose + H2O -> GMP + 2 H+ + D-Mannose 1-phosphate | cytosol | 3.6.1.21 | - | -
Mannose-1-phosphate guanylyltransferase (GDP) | GDP + H+ + D-Mannose 1-phosphate -> GDP-D-mannose + Phosphate | cytosol | 2.7.7.22 | WP_008381235.1 | -

Subsystem: Cell Envelope Biosynthesis